# Protein modification > phosphorylation > TKL protein kinase superfamily > protein kinase (MAP3K-RAF)

Organism: Ceratophyllum demersum
Source: MapMan bin assignment (PLAZA 5.0)

Genes assigned to this bin (41):
- CDE02G0483
- CDE02G1165
- CDE02G1712
- CDE02G2518
- CDE02G3306
- CDE03G0065
- CDE03G0309
- CDE04G0303
- CDE04G1150
- CDE04G3311
- CDE04G3350
- CDE04G3373
- CDE04G3393
- CDE04G3703
- CDE05G0864
- CDE05G0920
- CDE05G1421
- CDE05G2701
- CDE05G2901
- CDE06G0109
- CDE06G0393
- CDE06G0763
- CDE06G1015
- CDE06G1333
- CDE06G1406
- CDE06G2026
- CDE06G2674
- CDE06G2807
- CDE07G0167
- CDE07G0214
- CDE07G0248
- CDE07G0367
- CDE07G1656
- CDE07G1898
- CDE08G0694
- CDE08G1229
- CDE09G0310
- CDE09G0889
- CDE10G0116
- CDE10G0768
- CDE10G0997

Identifier: 18.4.1.30
Parent bin: Protein modification > phosphorylation > TKL protein kinase superfamily
